Organism: Mus musculus (translated from human by orthology)

Regulation collected from pathway and interaction resources:
1. Creb1 (Cyclic AMP-responsive element-binding protein 1) activates [this gene product] [SPIKE; PMID 20864035]
2. Egr1 (Early growth response protein 1) regulates transcription of [this gene product] [ENCODE-proximal, PAZAR, ReMap, DoRothEA confidence B; PMID 20690147]
3. Binding partners, no direction known: CK137956 [HuRI, IntAct; PMID 25416956, 29892012, 32296183]; Rbpms [HPRD, SPIKE; PMID 16189514]; Rcor3 [HPRD, HuRI, IntAct; PMID 16189514, 19060904, 25416956, 29892012, 32814053]; Trim27 [HuRI, IntAct; PMID 29892012, 32296183]; Xrcc6 [HPRD, SPIKE; PMID 16169070, 17145710]

Target: Gse1
Identifier: Q3U3C9
Protein name: Genetic suppressor element 1